# Vesicle trafficking > post-Golgi trafficking > target membrane fusion > membrane fusion complexes > Qb-type SNARE components > VTI-group component

Organism: Chenopodium quinoa
Source: MapMan bin assignment (PLAZA 5.0)

Genes assigned to this bin (7):
- AUR62038112
- LOC110706372 (vesicle transport v-SNARE 12-like)
- LOC110689645 (vesicle transport v-SNARE 13-like)
- LOC110683633 (vesicle transport v-SNARE 13-like)
- AUR62005845
- LOC110700634 (vesicle transport v-SNARE 13-like)
- AUR62021635

Identifier: 22.3.5.1.2.1
Parent bin: Vesicle trafficking > post-Golgi trafficking > target membrane fusion > membrane fusion complexes > Qb-type SNARE components
